# Solute transport > carrier-mediated transport > IT superfamily > phosphate transporter (PHO)

Organism: Selaginella moellendorffii
Source: MapMan bin assignment (PLAZA 5.0)

Genes assigned to this bin (2):
- SMO200G0268
- SMO217G0005

Identifier: 24.2.7.4
Parent bin: Solute transport > carrier-mediated transport > IT superfamily
